Aromatic Compound degradation in Caballeronia sordidicola
Subsystem of EMBL GEMs Caballeronia sordidicola, a genome-scale metabolic model of Caballeronia sordidicola. It holds 5 reactions and 4 genes.
The model file names no subsystems; reactions are grouped by the subsystem or pathway that their identifiers have in BiGG, VMH, KEGG or MetaCyc, so a group may be only a fragment of its pathway.

1. Benzoylsuccinyl-CoA thiolase (BSCT)
   CoA + 4 H+ + O-Succinylbenzoyl-CoA <=> Succinyl-CoA + Benzoyl-CoA  (cytosol)

2. Succinyl:4-hydroxybenzoate CoA transferase (SUCBZT2)
   4-Hydroxybenzoate + Succinyl-CoA <=> Succinate + 4 hydroxybenoyl CoA  (cytosol)

3. 4-hydroxybenzoylCoA reducatse (4HBZR)
   6 H+ + 4 hydroxybenoyl CoA + Ferredoxin (reduced form 4:2) => H2O + Benzoyl-CoA + Ferredoxin (oxidized form 4:2)  (cytosol)
   Genes: WP_060818146.1 and WP_060818213.1 and WP_099050497.1

4. Benzaldehyde dehydrogenase (BZDH), EC 1.2.1.29
   H2O + NAD+ + Benzaldehyde => 2 H+ + NADH + Benzoate  (cytosol)
   Genes: WP_060817000.1

5. VNDH 2 (VNDH_2), EC 1.2.1.64
   H2O + NAD+ + 4-Hydroxybenzaldehyde => 4-Hydroxybenzoate + 2 H+ + NADH  (cytosol)
   Genes: WP_060817000.1

Genes: WP_060818146.1, WP_060818213.1, WP_099050497.1, WP_060817000.1